Caspase activation via extrinsic apoptotic signalling pathway

Organism: Bos taurus
Source: Reactome R-BTA-5357769; GO: extrinsic apoptotic signaling pathway (GO:0097191)

Inferred computationally, by protein orthology, from the curated human pathway; names of forms and residue numbers follow that pathway's proteins.

Evidence (PubMed): 14744432, 20173780, 7684370, 11048727, 2787530

Part of: Apoptosis
Child pathways:
- Ligand-dependent caspase activation
- Ligand-independent caspase activation via DCC

Members (sub-pathways included) (16): APPL1, CASP3, CASP8, CASP9, CD14, DCC, E1BE56, FADD, FAS, FASLG, LY96, RIPK1, TICAM2, TLR4, TRADD, TRAF2